Valine, leucine and isoleucine biosynthesis - Oceanobacillus zhaokaii
KEGG pathway ocn00290
Organism: Oceanobacillus zhaokaii (Prokaryotes > Bacteria > Bacilli > Oceanobacillus)
Projected from a reference pathway through KEGG orthologs, so not all of it need apply to this organism.
Class: Metabolism > Amino acid metabolism

## Valine/isoleucine biosynthesis, pyruvate => valine / 2-oxobutanoate => isoleucine (module M00019, complete in this genome)
(1) Pyruvate => (S)-2-Acetolactate. (S)-2-Acetolactate + CO2 <=> 2 Pyruvate (R00226, EC 2.2.1.6). Catalysed by acetolactate synthase I/II/III large subunit: CUC15_13015, ilvB (CUC15_14890), CUC15_19640; acetolactate synthase I/III small subunit: CUC15_14885.
(2) (S)-2-Acetolactate <=> 3-Hydroxy-3-methyl-2-oxobutanoic acid (R05071, EC 1.1.1.86). Catalysed by ketol-acid reductoisomerase: CUC15_14880.
(3) 3-Hydroxy-3-methyl-2-oxobutanoic acid <=> (R)-2,3-Dihydroxy-3-methylbutanoate. (R)-2,3-Dihydroxy-3-methylbutanoate + NADP+ <=> 3-Hydroxy-3-methyl-2-oxobutanoic acid + NADPH + H+ (R04440, EC 1.1.1.86). Catalysed by ketol-acid reductoisomerase: CUC15_14880.
* Alternative to steps 2-3: (S)-2-Acetolactate => (R)-2,3-Dihydroxy-3-methylbutanoate. (R)-2,3-Dihydroxy-3-methylbutanoate + NADP+ <=> (S)-2-Acetolactate + NADPH + H+ (R04439, EC 1.1.1.86). Catalysed by ketol-acid reductoisomerase: CUC15_14880.
(4) (R)-2,3-Dihydroxy-3-methylbutanoate => 3-Methyl-2-oxobutanoic acid. (R)-2,3-Dihydroxy-3-methylbutanoate <=> 3-Methyl-2-oxobutanoic acid + H2O (R04441, EC 4.2.1.9). Catalysed by dihydroxy-acid dehydratase: ilvD (CUC15_14895).
(5) 3-Methyl-2-oxobutanoic acid => L-Valine. L-Valine + 2-Oxoglutarate <=> 3-Methyl-2-oxobutanoic acid + L-Glutamate (R01214, EC 2.6.1.42). Catalysed by branched-chain amino acid aminotransferase: CUC15_14915.
(6) New starting compound: 2-Oxobutanoate => (S)-2-Aceto-2-hydroxybutanoate. Pyruvate + 2-Oxobutanoate <=> (S)-2-Aceto-2-hydroxybutanoate + CO2 (R08648, EC 2.2.1.6). Catalysed by acetolactate synthase I/II/III large subunit: CUC15_13015, ilvB, CUC15_19640; acetolactate synthase I/III small subunit: CUC15_14885.
(7) (S)-2-Aceto-2-hydroxybutanoate <=> (R)-3-Hydroxy-3-methyl-2-oxopentanoate (R05069, EC 1.1.1.86). Catalysed by ketol-acid reductoisomerase: CUC15_14880.
(8) (R)-3-Hydroxy-3-methyl-2-oxopentanoate <=> (R)-2,3-Dihydroxy-3-methylpentanoate. (R)-2,3-Dihydroxy-3-methylpentanoate + NADP+ <=> (R)-3-Hydroxy-3-methyl-2-oxopentanoate + NADPH + H+ (R05068, EC 1.1.1.86). Catalysed by ketol-acid reductoisomerase: CUC15_14880.
(9) (R)-2,3-Dihydroxy-3-methylpentanoate => (S)-3-Methyl-2-oxopentanoic acid. (R)-2,3-Dihydroxy-3-methylpentanoate <=> (S)-3-Methyl-2-oxopentanoic acid + H2O (R05070, EC 4.2.1.9). Catalysed by dihydroxy-acid dehydratase: ilvD.
(10) (S)-3-Methyl-2-oxopentanoic acid => L-Isoleucine. L-Isoleucine + 2-Oxoglutarate <=> (S)-3-Methyl-2-oxopentanoic acid + L-Glutamate (R02199, EC 2.6.1.42). Catalysed by branched-chain amino acid aminotransferase: CUC15_14915.

## Leucine biosynthesis, 2-oxoisovalerate => 2-oxoisocaproate (module M00432, complete in this genome)
(1) 3-Methyl-2-oxobutanoic acid + Acetyl-CoA => alpha-Isopropylmalate. alpha-Isopropylmalate + CoA <=> Acetyl-CoA + 3-Methyl-2-oxobutanoic acid + H2O (R01213, EC 2.3.3.13). Catalysed by 2-isopropylmalate synthase: CUC15_14875.
(2) alpha-Isopropylmalate <=> (2R,3S)-3-Isopropylmalate. alpha-Isopropylmalate <=> 2-Isopropylmaleate + H2O (R03968, EC 4.2.1.33). Catalysed by 3-isopropylmalate/(R)-2-methylmalate dehydratase large subunit: leuC (CUC15_14865); 3-isopropylmalate/(R)-2-methylmalate dehydratase small subunit: leuD (CUC15_14860). Then: (2R,3S)-3-Isopropylmalate <=> 2-Isopropylmaleate + H2O (R04001, EC 4.2.1.33). Catalysed by 3-isopropylmalate/(R)-2-methylmalate dehydratase large subunit: leuC; 3-isopropylmalate/(R)-2-methylmalate dehydratase small subunit: leuD.
(3) (2R,3S)-3-Isopropylmalate => 4-Methyl-2-oxopentanoate. (2R,3S)-3-Isopropylmalate + NAD+ <=> (2S)-2-Isopropyl-3-oxosuccinate + NADH + H+ (R04426, EC 1.1.1.85). Catalysed by 3-isopropylmalate dehydrogenase: leuB (CUC15_14870). Then: 4-Methyl-2-oxopentanoate + CO2 <=> (2S)-2-Isopropyl-3-oxosuccinate (R01652). Non-enzymatic.

## Isoleucine biosynthesis, pyruvate => 2-oxobutanoate (module M00535, partly present)
(1) Pyruvate => (R)-2-Methylmalate. Reaction R07399. No gene is listed for this step.
(2) (R)-2-Methylmalate => 2-Methylmaleate. (R)-2-Methylmalate <=> 2-Methylmaleate + H2O (R03896, EC 4.2.1.35). Catalysed by 3-isopropylmalate/(R)-2-methylmalate dehydratase large subunit: leuC; 3-isopropylmalate/(R)-2-methylmalate dehydratase small subunit: leuD.
(3) 2-Methylmaleate => D-erythro-3-Methylmalate. 2-Methylmaleate + H2O <=> D-erythro-3-Methylmalate (R03898, EC 4.2.1.35). Catalysed by 3-isopropylmalate/(R)-2-methylmalate dehydratase large subunit: leuC; 3-isopropylmalate/(R)-2-methylmalate dehydratase small subunit: leuD.
(4) D-erythro-3-Methylmalate => 2-Oxobutanoate. 2-Oxobutanoate + CO2 + NADH + H+ <=> D-erythro-3-Methylmalate + NAD+ (R00994, EC 1.1.1.85). Catalysed by 3-isopropylmalate dehydrogenase: leuB.

## Further reactions
* L-Threonine => 2-Oxobutanoate. L-Threonine <=> 2-Oxobutanoate + Ammonia (R00996, EC 4.3.1.19). Catalysed by threonine dehydratase: ilvA (CUC15_14855).
* 3-Methyl-2-oxobutanoic acid => L-Valine. L-Valine + H2O + NAD+ <=> 3-Methyl-2-oxobutanoic acid + Ammonia + NADH + H+ (R01434, EC 1.4.1.9). Catalysed by leucine dehydrogenase: CUC15_10995.
* (S)-3-Methyl-2-oxopentanoic acid => L-Isoleucine. L-Isoleucine + NAD+ + H2O <=> (S)-3-Methyl-2-oxopentanoic acid + Ammonia + NADH + H+ (R02196, EC 1.4.1.9). Catalysed by leucine dehydrogenase: CUC15_10995.
* L-Leucine <=> 4-Methyl-2-oxopentanoate. L-Leucine + H2O + NAD+ <=> 4-Methyl-2-oxopentanoate + Ammonia + NADH + H+ (R01088, EC 1.4.1.9). Catalysed by leucine dehydrogenase: CUC15_10995.
* L-Leucine <=> 4-Methyl-2-oxopentanoate. L-Leucine + 2-Oxoglutarate <=> 4-Methyl-2-oxopentanoate + L-Glutamate (R01090, EC 2.6.1.42). Catalysed by branched-chain amino acid aminotransferase: CUC15_14915.

## Modules complete in this genome
* Valine/isoleucine biosynthesis, pyruvate => valine / 2-oxobutanoate => isoleucine (M00019)
* Isoleucine biosynthesis, threonine => 2-oxobutanoate => isoleucine (M00570)
* Leucine biosynthesis, 2-oxoisovalerate => 2-oxoisocaproate (M00432)
